A KEGG organism pathway
Organism: Aurantimicrobium minutum (Prokaryotes > Bacteria > Actinomycetota > Aurantimicrobium)
Derived from the reference map by orthology, which does not show that the pathway is active here.
Only part of this genome's gene assignments is listed here.

[Reaction sequence 1]
1) 5-Phospho-alpha-D-ribose 1-diphosphate <=> 1-(5-Phospho-D-ribosyl)-ATP. 1-(5-Phospho-D-ribosyl)-ATP + Diphosphate <=> ATP + 5-Phospho-alpha-D-ribose 1-diphosphate (R01071, EC 2.4.2.17). Catalysed by ATP phosphoribosyltransferase: AUMI_15450.
2) 1-(5-Phospho-D-ribosyl)-ATP => Phosphoribosyl-AMP. 1-(5-Phospho-D-ribosyl)-ATP + H2O <=> Phosphoribosyl-AMP + Diphosphate (R04035, EC 3.6.1.31). Catalysed by phosphoribosyl-ATP pyrophosphohydrolase: AUMI_15440.
3) Phosphoribosyl-AMP => 5-(5-Phospho-D-ribosylaminoformimino)-1-(5-phosphoribosyl)-imidazole-4-carboxamide. Phosphoribosyl-AMP + H2O <=> 5-(5-Phospho-D-ribosylaminoformimino)-1-(5-phosphoribosyl)-imidazole-4-carboxamide (R04037, EC 3.5.4.19). Catalysed by phosphoribosyl-AMP cyclohydrolase: AUMI_15470.
4) 5-(5-Phospho-D-ribosylaminoformimino)-1-(5-phosphoribosyl)-imidazole-4-carboxamide <=> N-(5'-Phospho-D-1'-ribulosylformimino)-5-amino-1-(5''-phospho-D-ribosyl)-4-imidazolecarboxamide (R04640, EC 5.3.1.16). Catalysed by phosphoribosyl isomerase A: AUMI_17400.
5) N-(5'-Phospho-D-1'-ribulosylformimino)-5-amino-1-(5''-phospho-D-ribosyl)-4-imidazolecarboxamide => D-erythro-1-(Imidazol-4-yl)glycerol 3-phosphate. N-(5'-Phospho-D-1'-ribulosylformimino)-5-amino-1-(5''-phospho-D-ribosyl)-4-imidazolecarboxamide + L-Glutamine <=> D-erythro-1-(Imidazol-4-yl)glycerol 3-phosphate + 1-(5'-Phosphoribosyl)-5-amino-4-imidazolecarboxamide + L-Glutamate (R04558, EC 4.3.2.10). Catalysed by imidazole glycerol-phosphate synthase subunit HisF: AUMI_15460; imidazole glycerol-phosphate synthase subunit HisH: AUMI_17410.
6) D-erythro-1-(Imidazol-4-yl)glycerol 3-phosphate => 3-(Imidazol-4-yl)-2-oxopropyl phosphate. D-erythro-1-(Imidazol-4-yl)glycerol 3-phosphate <=> 3-(Imidazol-4-yl)-2-oxopropyl phosphate + H2O (R03457, EC 4.2.1.19). Catalysed by imidazoleglycerol-phosphate dehydratase: AUMI_17420.
7) 3-(Imidazol-4-yl)-2-oxopropyl phosphate <=> L-Histidinol phosphate. L-Histidinol phosphate + 2-Oxoglutarate <=> 3-(Imidazol-4-yl)-2-oxopropyl phosphate + L-Glutamate (R03243, EC 2.6.1.9). Catalysed by histidinol-phosphate aminotransferase: AUMI_10250, AUMI_17430.
8) L-Histidinol phosphate => L-Histidinol. L-Histidinol phosphate + H2O <=> L-Histidinol + Orthophosphate (R03013, EC 3.1.3.15). Catalysed by histidinol-phosphatase: AUMI_12610.
9) L-Histidinol => L-Histidinal. L-Histidinol + NAD+ <=> L-Histidinal + NADH + H+ (R03012, EC 1.1.1.23). Catalysed by histidinol dehydrogenase: AUMI_15860.
10) L-Histidinal => L-Histidine. L-Histidinal + H2O + NAD+ <=> L-Histidine + NADH + H+ (R01163, EC 1.1.1.23). Catalysed by histidinol dehydrogenase: AUMI_15860.

[Reaction sequence 2 (genes listed for only part of it)]
1) L-Histidine => Urocanate. L-Histidine <=> Urocanate + Ammonia (R01168, EC 4.3.1.3). Catalysed by histidine ammonia-lyase: AUMI_12670.
2) Urocanate => 4-Imidazolone-5-propanoate. 4-Imidazolone-5-propanoate <=> Urocanate + H2O (R02914, EC 4.2.1.49). Catalysed by urocanate hydratase: AUMI_12660.
3) 4-Imidazolone-5-propanoate => N-Formimino-L-glutamate. 4-Imidazolone-5-propanoate + H2O <=> N-Formimino-L-glutamate (R02288, EC 3.5.2.7). Catalysed by imidazolonepropionase: AUMI_12650.
4) N-Formimino-L-glutamate => N-Formyl-L-glutamate. Reaction R02286.
5) N-Formyl-L-glutamate => L-Glutamate. Reaction R00525.
* Alternative to steps 4-5: N-Formimino-L-glutamate => L-Glutamate. N-Formimino-L-glutamate + H2O <=> L-Glutamate + Formamide (R02285, EC 3.5.3.8). Catalysed by formiminoglutamase: AUMI_12640.

[Further reactions]
* Imidazole-4-acetaldehyde => Imidazole-4-acetate. Imidazole-4-acetaldehyde + NAD+ + H2O <=> Imidazole-4-acetate + NADH + H+ (R04065, EC 1.2.1.3). Catalysed by aldehyde dehydrogenase (NAD+): AUMI_18300, AUMI_19480.

The pathway described above: Histidine metabolism - Aurantimicrobium minutum
KEGG pathway amin00340
Class: Metabolism > Amino acid metabolism

[Modules complete in this genome]
* Histidine biosynthesis, PRPP => histidine (M00026)
* Histidine degradation, histidine => N-formiminoglutamate => glutamate (M00045)
